Gluconeogenesis in Ogataea polymorpha
Subsystem of GAPFILLING (hanpo-GEM), a genome-scale metabolic model of Ogataea polymorpha. It holds 63 reactions and 54 genes.

reaction | equation | compartment | EC | gene rule | PMID
r_0062: 3-methyl-2-oxobutanoate decarboxylase | 3-methyl-2-oxobutanoate + H+ => CO2 + isobutyraldehyde | cytoplasm | 4.1.1.-, 4.1.1.1, 4.1.1.43, 4.1.1.74 | Hanpo2_13455 or Hanpo2_95297 or Hanpo2_99052 | -
r_0182: aldehyde dehydrogenase (isobutyl alcohol, NAD) | H+ + isobutyraldehyde + NADH => isobutanol + NAD | cytoplasm | 1.1.1.-, 1.1.1.1, 1.1.1.284 | Hanpo2_15412 or Hanpo2_82460 or Hanpo2_97210 | -
r_0184: aldehyde dehydrogenase (isobutyl alcohol, NADP) | H+ + isobutyraldehyde + NADPH => isobutanol + NADP(+) | cytoplasm | 1.1.1.2 | Hanpo2_15478 or Hanpo2_15480 or Hanpo2_16382 or Hanpo2_16921 or Hanpo2_81378 | -
r_0173: aldehyde dehydrogenase (acetaldehyde, NADP) | acetaldehyde + H2O + NADP(+) => acetate + 2 H+ + NADPH | cytoplasm | 1.2.1.4 | Hanpo2_16609 or Hanpo2_16656 or Hanpo2_16764 or Hanpo2_50694 or Hanpo2_92047 or Hanpo2_92307 or Hanpo2_94101 | -
r_0112: acetyl-CoA synthetase | acetate + ATP + CoA => acetyl-CoA + AMP + diphosphate | cytoplasm | 6.2.1.1 | Hanpo2_15301 or Hanpo2_15387 | -
r_0177: aldehyde dehydrogenase (indole-3-acetaldehyde, NADP) | H2O + indol-3-ylacetaldehyde + NADP(+) => 2 H+ + indole-3-acetate + NADPH | cytoplasm | 1.2.1.4 | Hanpo2_16609 or Hanpo2_16656 or Hanpo2_16764 or Hanpo2_50694 or Hanpo2_92047 or Hanpo2_92307 or Hanpo2_94101 | -
r_0064: 3-methyl-2-oxopentanoate decarboxylase | (S)-3-methyl-2-oxopentanoate + H+ => 2-methylbutanal + CO2 | cytoplasm | 4.1.1.-, 4.1.1.1, 4.1.1.43, 4.1.1.74 | Hanpo2_13455 or Hanpo2_95297 or Hanpo2_99052 | -
r_0166: aldehyde dehydrogenase (2-methylbutanol, NAD) | 2-methylbutanal + H+ + NADH => 2-methylbutanol + NAD | cytoplasm | 1.1.1.-, 1.1.1.1, 1.1.1.284 | Hanpo2_15412 or Hanpo2_82460 or Hanpo2_97210 | -
r_0168: aldehyde dehydrogenase (2-methylbutanol, NADP) | 2-methylbutanal + H+ + NADPH => 2-methylbutanol + NADP(+) | cytoplasm | 1.1.1.-, 1.1.1.2 | Hanpo2_15351 or Hanpo2_15478 or Hanpo2_15480 or Hanpo2_15489 or Hanpo2_15624 or Hanpo2_16382 or Hanpo2_16387 or Hanpo2_16921 or Hanpo2_17038 or Hanpo2_81143 or Hanpo2_81378 or Hanpo2_99946 | -
r_0072: 4-methyl-2-oxopentanoate decarboxylase | 4-methyl-2-oxopentanoate + H+ => 3-methylbutanal + CO2 | cytoplasm | 4.1.1.- | Hanpo2_99052 | -
r_0179: aldehyde dehydrogenase (isoamyl alcohol, NAD) | 3-methylbutanal + H+ + NADH => isoamylol + NAD | cytoplasm | 1.1.1.-, 1.1.1.1, 1.1.1.284 | Hanpo2_15412 or Hanpo2_82460 or Hanpo2_97210 | -
r_0181: aldehyde dehydrogenase (isoamyl alcohol, NADP) | 3-methylbutanal + H+ + NADPH => isoamylol + NADP(+) | cytoplasm | 1.1.1.2 | Hanpo2_15478 or Hanpo2_15480 or Hanpo2_16382 or Hanpo2_16921 or Hanpo2_81378 | -
r_0114: acetyl-CoA synthetase nuclear | acetate + ATP + CoA => acetyl-CoA + AMP + diphosphate | nucleus | 6.2.1.1 | Hanpo2_15301 or Hanpo2_15387 | -
r_0165: mitochondrial alcohol dehydrogenase | acetaldehyde + H+ + NADH => ethanol + NAD | mitochondrion | 1.1.1.1 | Hanpo2_15412 or Hanpo2_82460 | -
r_0167: aldehyde dehydrogenase (2-methylbutanol, NAD) | 2-methylbutanal + H+ + NADH => 2-methylbutanol + NAD | mitochondrion | 1.1.1.1 | Hanpo2_15412 or Hanpo2_82460 | -
r_0169: aldehyde dehydrogenase (2-phenylethanol, NAD) | H+ + NADH + phenylacetaldehyde => 2-phenylethanol + NAD | cytoplasm | 1.1.1.-, 1.1.1.1, 1.1.1.284 | Hanpo2_15412 or Hanpo2_82460 or Hanpo2_97210 | -
r_0170: aldehyde dehydrogenase (2-phenylethanol, NAD) | H+ + NADH + phenylacetaldehyde => 2-phenylethanol + NAD | mitochondrion | 1.1.1.1 | Hanpo2_15412 or Hanpo2_82460 | -
r_0171: aldehyde dehydrogenase (2-phenylethanol, NADP) | H+ + NADPH + phenylacetaldehyde => 2-phenylethanol + NADP(+) | cytoplasm | 1.1.1.2 | Hanpo2_15478 or Hanpo2_15480 or Hanpo2_16382 or Hanpo2_16921 or Hanpo2_81378 | -
r_0172: aldehyde dehydrogenase (3-aminopropanal, NAD) | 3-aminopropanal + H2O + NAD => beta-alanine + 2 H+ + NADH | cytoplasm | 1.2.1.3 | Hanpo2_16609 or Hanpo2_16656 or Hanpo2_16764 or Hanpo2_50694 or Hanpo2_92047 or Hanpo2_92307 or Hanpo2_94101 or Hanpo2_98060 | -
r_0174: aldehyde dehydrogenase (acetylaldehyde, NAD) | acetaldehyde + H2O + NAD => acetate + 2 H+ + NADH | mitochondrion | 1.2.1.5 | Hanpo2_16609 or Hanpo2_16656 or Hanpo2_16764 or Hanpo2_50694 or Hanpo2_92047 or Hanpo2_92307 or Hanpo2_94101 | -
r_0113: acetyl-CoA synthetase | acetate + ATP + CoA => acetyl-CoA + AMP + diphosphate | mitochondrion | 6.2.1.1 | Hanpo2_15301 or Hanpo2_15387 | -
r_0175: aldehyde dehydrogenase (acetylaldehyde, NADP) | acetaldehyde + H2O + NADP(+) => acetate + 2 H+ + NADPH | mitochondrion | 1.2.1.5 | Hanpo2_16609 or Hanpo2_16656 or Hanpo2_16764 or Hanpo2_50694 or Hanpo2_92047 or Hanpo2_92307 or Hanpo2_94101 | -
r_0176: aldehyde dehydrogenase (indole-3-acetaldehyde, NAD) | H2O + indol-3-ylacetaldehyde + NAD => 2 H+ + indole-3-acetate + NADH | mitochondrion | 1.2.1.5 | Hanpo2_16609 or Hanpo2_16656 or Hanpo2_16764 or Hanpo2_50694 or Hanpo2_92047 or Hanpo2_92307 or Hanpo2_94101 | -
r_0178: aldehyde dehydrogenase (indole-3-acetaldehyde, NADP) | H2O + indol-3-ylacetaldehyde + NADP(+) => 2 H+ + indole-3-acetate + NADPH | mitochondrion | 1.2.1.5 | Hanpo2_16609 or Hanpo2_16656 or Hanpo2_16764 or Hanpo2_50694 or Hanpo2_92047 or Hanpo2_92307 or Hanpo2_94101 | -
r_0180: aldehyde dehydrogenase (isoamyl alcohol, NAD) | 3-methylbutanal + H+ + NADH => isoamylol + NAD | mitochondrion | 1.1.1.1 | Hanpo2_15412 or Hanpo2_82460 | -
r_0183: aldehyde dehydrogenase (isobutyl alcohol, NAD) | H+ + isobutyraldehyde + NADH => isobutanol + NAD | mitochondrion | 1.1.1.1 | Hanpo2_15412 or Hanpo2_82460 | -
r_0185: aldehyde dehydrogenase (phenylacetaldehyde, NAD) | H2O + NAD + phenylacetaldehyde => 2 H+ + NADH + phenylacetic acid | cytoplasm | 1.2.1.3 | Hanpo2_16609 or Hanpo2_16656 or Hanpo2_16764 or Hanpo2_50694 or Hanpo2_92047 or Hanpo2_92307 or Hanpo2_94101 | -
r_0187: aldehyde dehydrogenase (tryptophol, NAD) | H+ + indol-3-ylacetaldehyde + NADH => NAD + tryptophol | mitochondrion | 1.1.1.1 | Hanpo2_15412 or Hanpo2_82460 | -
r_0201: Aminobutyraldehyde dehydrogenase | 4-aminobutanal + H2O + NAD => gamma-aminobutyrate + 2 H+ + NADH | mitochondrion | 1.2.1.5 | Hanpo2_16609 or Hanpo2_16656 or Hanpo2_16764 or Hanpo2_50694 or Hanpo2_92047 or Hanpo2_92307 or Hanpo2_94101 | -
r_0322: D-fructose 1-phosphate D-glyceraldehyde-3-phosphate-lyase | D-fructose 1-phosphate <=> D-glyceraldehyde + dihydroxyacetone phosphate | cytoplasm | 4.1.2.13 | Hanpo2_100096 | -
r_0450: fructose-bisphosphate aldolase | D-fructose 1,6-bisphosphate <=> dihydroxyacetone phosphate + glyceraldehyde 3-phosphate | cytoplasm | 4.1.2.13 | Hanpo2_100096 | -
r_0990: sedoheptulose 1,7-bisphosphate D-glyceraldehyde-3-phosphate-lyase | sedoheptulose 1,7-bisphosphate <=> D-erythrose 4-phosphate + dihydroxyacetone phosphate | cytoplasm | 4.1.2.13 | Hanpo2_100096 | -
r_1054: triose-phosphate isomerase | dihydroxyacetone phosphate <=> glyceraldehyde 3-phosphate | cytoplasm | 5.3.1.1 | Hanpo2_44849 | -
r_0486: glyceraldehyde-3-phosphate dehydrogenase | glyceraldehyde 3-phosphate + NAD + phosphate <=> 1,3-bisphospho-D-glycerate + H+ + NADH | cytoplasm | 1.2.1.12 | Hanpo2_89929 | -
r_0356: diphosphoglyceromutase | 1,3-bisphospho-D-glycerate <=> 2,3-bisphospho-D-glyceric acid + H+ | cytoplasm | 5.4.2.11 | Hanpo2_11645 or Hanpo2_82924 | -
r_0892: phosphoglycerate kinase | 1,3-bisphospho-D-glycerate + ADP <=> 3-phosphonato-D-glycerate(3-) + ATP | cytoplasm | 2.7.2.3 | Hanpo2_102344 | -
r_0893: phosphoglycerate mutase | 3-phosphonato-D-glycerate(3-) <=> 2-phospho-D-glyceric acid | cytoplasm | 5.4.2.11 | Hanpo2_11645 or Hanpo2_15189 or Hanpo2_82924 | -
r_0366: enolase | 2-phospho-D-glyceric acid <=> H2O + phosphoenolpyruvate | cytoplasm | 4.2.1.11 | Hanpo2_25347 | -
r_0962: pyruvate kinase | ADP + H+ + phosphoenolpyruvate => ATP + pyruvate | cytoplasm | 2.7.1.40 | Hanpo2_15725 | -
r_0959: pyruvate decarboxylase | H+ + pyruvate => acetaldehyde + CO2 | cytoplasm | 4.1.1.-, 4.1.1.1, 4.1.1.43, 4.1.1.74 | Hanpo2_13455 or Hanpo2_95297 or Hanpo2_99052 | -
r_0095: acetaldehyde condensation | 2 acetaldehyde => (R)-acetoin | cytoplasm | 4.1.1.-, 4.1.1.1, 4.1.1.43, 4.1.1.74 | Hanpo2_13455 or Hanpo2_95297 or Hanpo2_99052 | -
r_0960: pyruvate decarboxylase (acetoin-forming) | acetaldehyde + H+ + pyruvate => (R)-acetoin + CO2 | cytoplasm | 4.1.1.-, 4.1.1.1, 4.1.1.43, 4.1.1.74 | Hanpo2_13455 or Hanpo2_95297 or Hanpo2_99052 | -
r_2115: alcohol dehydrogenase, (acetaldehyde to ethanol) | acetaldehyde + H+ + NADH => ethanol + NAD | cytoplasm | 1.1.1.1 | Hanpo2_15412 or Hanpo2_82460 | -
r_0163: alcohol dehydrogenase (ethanol to acetaldehyde) | ethanol + NAD => acetaldehyde + H+ + NADH | cytoplasm | 1.1.1.1 | Hanpo2_15412 or Hanpo2_82460 | -
r_2116: acetaldehyde dehydrogenase | acetaldehyde + H2O + NAD => acetate + H+ + NADH | cytoplasm | 1.2.1.3 | Hanpo2_16609 or Hanpo2_16656 or Hanpo2_16764 or Hanpo2_50694 or Hanpo2_92047 or Hanpo2_92307 or Hanpo2_94101 or Hanpo2_98060 | -
r_0443: formaldehyde dehydrogenase | formaldehyde + glutathione + NAD => H+ + NADH + S-formylglutathione | cytoplasm | 1.1.1.-, 1.1.1.1, 1.1.1.284 | Hanpo2_97210 | -
r_0533: hexokinase (D-fructose:ATP) | ATP + D-fructose => ADP + D-fructose 6-phosphate + H+ | cytoplasm | 2.7.1.1 | Hanpo2_51058 or Hanpo2_99403 | -
r_0467: glucose-6-phosphate isomerase | D-glucose 6-phosphate <=> D-fructose 6-phosphate | cytoplasm | 5.3.1.9 | Hanpo2_15567 | -
r_0886: phosphofructokinase | ATP + D-fructose 6-phosphate => ADP + D-fructose 1,6-bisphosphate + H+ | cytoplasm | 2.7.1.11 | (Hanpo2_16992 and Hanpo2_15722) or Hanpo2_15722 or Hanpo2_16992 | -
r_0449: fructose-bisphosphatase | D-fructose 1,6-bisphosphate + H2O => D-fructose 6-phosphate + phosphate | cytoplasm | 3.1.3.11 | Hanpo2_16585 | -
r_0534: hexokinase (D-glucose:ATP) | ATP + D-glucose => ADP + D-glucose 6-phosphate + H+ | cytoplasm | 2.7.1.1, 2.7.1.2 | Hanpo2_51058 or Hanpo2_99403 | -
r_0888: phosphoglucomutase | D-glucose 6-phosphate <=> D-glucose 1-phosphate | cytoplasm | 5.4.2.2 | Hanpo2_102034 | -
r_0535: hexokinase (D-mannose:ATP) | ATP + D-mannose => ADP + D-mannose 6-phosphate + H+ | cytoplasm | 2.7.1.1 | Hanpo2_51058 or Hanpo2_99403 | -
r_0567: indole-3-pyruvate decarboxylase | H+ + indole-3-pyruvate => CO2 + indol-3-ylacetaldehyde | cytoplasm | 4.1.1.-, 4.1.1.1, 4.1.1.43, 4.1.1.74 | Hanpo2_13455 or Hanpo2_95297 or Hanpo2_99052 | -
r_0186: aldehyde dehydrogenase (tryptophol, NAD) | H+ + indol-3-ylacetaldehyde + NADH => NAD + tryptophol | cytoplasm | 1.1.1.-, 1.1.1.1, 1.1.1.284 | Hanpo2_15412 or Hanpo2_82460 or Hanpo2_97210 | -
r_0884: phosphoenolpyruvate carboxykinase | ATP + oxaloacetate => ADP + CO2 + phosphoenolpyruvate | cytoplasm | 4.1.1.49 | Hanpo2_9224 | -
r_0907: phosphopentomutase | alpha-D-ribose 1-phosphate(2-) <=> ribose-5-phosphate | cytoplasm | 5.4.2.2, 5.4.2.7 | Hanpo2_102034 or Hanpo2_75847 | -
r_0961: pyruvate dehydrogenase | CoA + NAD + pyruvate => acetyl-CoA + CO2 + NADH | mitochondrion | 1.2.4.1, 1.8.1.4, 2.3.1.12 | (Hanpo2_15670 and Hanpo2_16822 and Hanpo2_91309 and Hanpo2_16409 and Hanpo2_15951) or Hanpo2_16409 or Hanpo2_17478 | -
r_0505: glycine-cleavage complex (lipoamide) | dihydrolipoamide + NAD => H+ + lipoamide + NADH | mitochondrion | 1.2.4.2, 1.4.4.2, 1.8.1.4, 2.1.2.10, 2.3.1.61 | (Hanpo2_17478 and Hanpo2_91309 and Hanpo2_17421) or Hanpo2_17421 or (Hanpo2_17478 and Hanpo2_91309 and Hanpo2_17421) | -
r_0832: oxoglutarate dehydrogenase (lipoamide) | 2-oxoglutarate + H+ + lipoamide => CO2 + S(8)-succinyldihydrolipoamide | mitochondrion | 1.2.4.2, 1.8.1.4, 2.3.1.61 | (Hanpo2_17478 and Hanpo2_91309 and Hanpo2_17421) or Hanpo2_17421 or (Hanpo2_17478 and Hanpo2_91309 and Hanpo2_17421) | -
r_0831: oxoglutarate dehydrogenase (dihydrolipoamide S-succinyltransferase) | CoA + S(8)-succinyldihydrolipoamide => dihydrolipoamide + succinyl-CoA | mitochondrion | 1.2.4.2, 1.8.1.4, 2.3.1.61 | (Hanpo2_17478 and Hanpo2_91309 and Hanpo2_17421) or Hanpo2_17421 or (Hanpo2_17478 and Hanpo2_91309 and Hanpo2_17421) | -
r_0887: phosphofructokinase (s7p) | ATP + sedoheptulose 7-phosphate => ADP + H+ + sedoheptulose 1,7-bisphosphate | cytoplasm | 2.7.1.11 | (Hanpo2_16992 and Hanpo2_15722) or Hanpo2_15722 or Hanpo2_16992 | -
r_2126: sedoheptulose bisphosphatase | sedoheptulose 1,7-bisphosphate => phosphate + sedoheptulose 7-phosphate | cytoplasm | 3.1.3.37 | Hanpo2_98346 | -

Genes: Hanpo2_13455, Hanpo2_95297, Hanpo2_99052, Hanpo2_15301, Hanpo2_15387, Hanpo2_15412, Hanpo2_82460, Hanpo2_97210, Hanpo2_15351, Hanpo2_15478, Hanpo2_15480, Hanpo2_15489, Hanpo2_15624, Hanpo2_16382, Hanpo2_16387, Hanpo2_16921, Hanpo2_17038, Hanpo2_81143, Hanpo2_81378, Hanpo2_99946, Hanpo2_16609, Hanpo2_16656, Hanpo2_16764, Hanpo2_50694, Hanpo2_92047, Hanpo2_92307, Hanpo2_94101, Hanpo2_98060, Hanpo2_100096, Hanpo2_11645, Hanpo2_82924, Hanpo2_25347, Hanpo2_16585, Hanpo2_15567, Hanpo2_89929, Hanpo2_17478, Hanpo2_91309, Hanpo2_17421, Hanpo2_51058, Hanpo2_99403, Hanpo2_9224, Hanpo2_16992, Hanpo2_15722, Hanpo2_102034, Hanpo2_102344, Hanpo2_15189, Hanpo2_75847, Hanpo2_15670, Hanpo2_16822, Hanpo2_16409, Hanpo2_15951, Hanpo2_15725, Hanpo2_44849, Hanpo2_98346